SRR22360836_bin.4 (ParkinsonLab/Chicken_microbiome): heterolactic fermentation
Organism: Massilicoli timonensis
13 reactions and 5 genes.
The model file names no subsystems; reactions are grouped by the subsystem or pathway that their identifiers have in BiGG, VMH, KEGG or MetaCyc, so a group may be only a fragment of its pathway.

1. acetyl-CoA:phosphate acetyltransferase (rxn00173_c0), EC 2.3.1.8
   Phosphate + Acetyl-CoA ⇌ CoA + Acetylphosphate  (cytosol)
   Genes: k141_108775_1428_2378

2. 2-phospho-D-glycerate hydro-lyase (phosphoenolpyruvate-forming) (rxn00459_c0), EC 4.2.1.11
   2-Phospho-D-glycerate ⇌ H2O + Phosphoenolpyruvate  (cytosol)
   Genes: k141_96351_4_960

3. ATP:pyruvate 2-O-phosphotransferase (rxn00148_c0), EC 2.7.1.40
   H+ + ADP + Phosphoenolpyruvate → ATP + Pyruvate  (cytosol)
   Genes: k141_65393_1_1212

4. GTP:pyruvate 2-O-phosphotransferase (rxn00304_c0), EC 2.7.1.40
   H+ + Phosphoenolpyruvate + GDP → Pyruvate + GTP  (cytosol)
   Genes: k141_65393_1_1212

5. CTP:pyruvate 2-O-phosphotransferase (rxn00411_c0), EC 2.7.1.40
   H+ + Phosphoenolpyruvate + CDP → Pyruvate + CTP  (cytosol)
   Genes: k141_65393_1_1212

6. UTP:pyruvate 2-O-phosphotransferase (rxn00460_c0), EC 2.7.1.40
   H+ + Phosphoenolpyruvate + UDP → Pyruvate + UTP  (cytosol)
   Genes: k141_65393_1_1212

7. ITP:pyruvate 2-O-phosphotransferase (rxn00517_c0), EC 2.7.1.40
   H+ + Phosphoenolpyruvate + IDP → Pyruvate + ITP  (cytosol)
   Genes: k141_65393_1_1212

8. dATP:pyruvate 2-O-phosphotransferase (rxn00840_c0), EC 2.7.1.40
   H+ + Phosphoenolpyruvate + dADP → Pyruvate + dATP  (cytosol)
   Genes: k141_65393_1_1212

9. dGTP:pyruvate 2-O-phosphotransferase (rxn01354_c0), EC 2.7.1.40
   H+ + Phosphoenolpyruvate + dGDP → Pyruvate + dGTP  (cytosol)
   Genes: k141_65393_1_1212

10. NTP:pyruvate O2-phosphotransferase (rxn01667_c0), EC 2.7.1.40
   H+ + Phosphoenolpyruvate + NDP → Pyruvate + NTP  (cytosol)
   Genes: k141_65393_1_1212

11. Glycerol:NAD+ oxidoreductase (rxn00763_c0), EC 1.1.1.21, 1.1.1.139
   NAD + Glycerol ⇌ H+ + NADH + D-Glyceraldehyde  (cytosol)
   Genes: k141_104881_1217_2086

12. D-Glyceraldehyde-3-phosphate:NAD+ oxidoreductase(phosphorylating) (rxn00781_c0), EC 1.2.1.12
   Phosphate + NAD + Glyceraldehyde3-phosphate ⇌ H+ + NADH + 1,3-Bisphospho-D-glycerate  (cytosol)
   Genes: k141_52223_1852_887

13. 3-Phospho-D-erythronate hydro-lyase (rxn02936_c0), EC 4.2.1.11
   3-Phospho-D-erythronate ⇌ H2O + Phosphoenol-4-deoxy-3-tetrulosonate  (cytosol)
   Genes: k141_96351_4_960

Genes: k141_65393_1_1212, k141_108775_1428_2378, k141_96351_4_960, k141_104881_1217_2086, k141_52223_1852_887